Vesicle trafficking > post-Golgi trafficking > vesicle tethering > RAB-GTPase activities > F-class RAB GTPase
Lolium perenne, MapMan bin assignment (PLAZA 5.0)

Identifier: 22.3.4.1.6
Parent bin: Vesicle trafficking > post-Golgi trafficking > vesicle tethering > RAB-GTPase activities

Genes assigned to this bin (1):
- V3.Lp_chr4_0G8406
